A KEGG organism pathway
Organism: Marinobacter metalliresistant (Prokaryotes > Bacteria > other Gammaproteobacteria > Marinobacter)
Projected from a reference pathway through KEGG orthologs, so not all of it need apply to this organism.

[Reactions]
  UDP-glucose <=> UDP-glucuronate. UDP-glucose + H2O + 2 NAD+ <=> UDP-glucuronate + 2 NADH + 2 H+ (R00286, EC 1.1.1.22). Catalysed by UDPglucose 6-dehydrogenase: NLK58_03940.
  D-Glucose 1-phosphate => UDP-glucose. UTP + D-Glucose 1-phosphate <=> Diphosphate + UDP-glucose (R00289, EC 2.7.7.9). Catalysed by UTP--glucose-1-phosphate uridylyltransferase: galU (NLK58_03765).
  D-Ribulose 5-phosphate <=> D-Xylulose 5-phosphate (R01529, EC 5.1.3.1). Catalysed by ribulose-phosphate 3-epimerase: rpe (NLK58_11045).

Name of this pathway: Pentose and glucuronate interconversions - Marinobacter metalliresistant
KEGG pathway mmee00040
Class: Metabolism > Carbohydrate metabolism
